Organism: Ricinus communis
Source: PlantRegMap
Method: promoter scan with the factor's binding motif, no further support

Genes with the motif in their promoter (125):
29568.t000010, 29010.t000008, 30075.t000015, 29739.t000213, 30190.t000395, 32180.t000001, 29788.t000006, 29916.t000014, 30027.t000041, 30170.t000639, 30099.t000038, 29660.t000030, 29693.t000124, 30170.t000228, 30128.t000216, 29634.t000063, 28226.t000009, 30147.t000546, 29705.t000008, 30122.t000015, 29805.t000031, 30180.t000011, 30174.t000049, 30169.t000114, 29683.t000020,
29883.t000007, 29757.t000045, 29659.t000003, 29950.t000051, 29938.t000009, 30170.t000762, 30147.t000081, 29938.t000010, 30170.t000125, 28455.t000002, 29673.t000005, 29986.t000042, 30162.t000044, 29810.t000008, 27810.t000029, 29692.t000011, 29904.t000134, 29842.t000074, 28408.t000009, 29830.t000075, 29841.t000101, 29615.t000012, 30205.t000025, 30131.t000243, 29912.t000114,
30147.t000078, 30147.t000023, 29838.t000054, 29929.t000157, 29726.t000040, 29728.t000015, 32313.t000001, 35539.t000001, 28226.t000007, 29822.t000168, 30041.t000012, 29792.t000030, 30174.t000249, 29646.t000065, 30146.t000083, 30170.t000623, 28196.t000003, 30152.t000037, 30138.t000132, 29864.t000008, 29973.t000024, 30147.t000362, 30147.t000298, 30147.t000007, 29983.t000144,
29929.t000008, 30076.t000155, 29703.t000013, 28583.t000002, 30128.t000303, 29235.t000009, 30076.t000013, 30131.t000436, 28629.t000001, 29908.t000095, 30066.t000001, 30058.t000006, 31083.t000002, 30131.t000042, 27798.t000020, 29908.t000037, 29647.t000054, 28664.t000003, 27914.t000014, 29629.t000072, 29916.t000010, 27985.t000027, 29647.t000048, 29757.t000046, 30131.t000437,
29577.t000005, 29869.t000012, 29706.t000028, 30073.t000038, 30204.t000050, 27779.t000002, 29917.t000074, 30174.t000306, 30169.t000228, 29676.t000090, 30147.t000070, 29235.t000003, 31083.t000001, 29610.t000019, 29822.t000117, 30170.t000673, 30170.t000435, 34522.t000002, 30169.t000113, 30190.t000127, 35196.t000002, 29616.t000014, 27482.t000003, 33143.t000001, 30073.t000101

Regulon: 29813.t000058 targets
